IMP biosynthesis via de novo pathway in Aspergillus oryzae RIB40

Class: Purine metabolism. Proteins placed by automatic annotation (unreviewed entries).

Sub-pathway: 5-amino-1-(5-phospho-D-ribosyl)imidazole from N(2)-formyl-N(1)-(5-phospho-D-ribosyl)glycinamide
Step 1 of 2: phosphoribosylformylglycinamidine synthase (EC 6.3.5.3). Genes: AO090102000389 (Q2UAH0)
  N(2)-formyl-N(1)-(5-phospho-beta-D-ribosyl)glycinamide + L-glutamine + ATP + H2O = 2-formamido-N(1)-(5-O-phospho-beta-D-ribosyl)acetamidine + L-glutamate + ADP + phosphate + H(+) [RHEA:17129]
Step 2 of 2: phosphoribosylformylglycinamidine cyclo-ligase (EC 6.3.3.1); phosphoribosylamine--glycine ligase (EC 6.3.4.13). Genes: AO090701000066 (Q2U9E0)
  2-formamido-N(1)-(5-O-phospho-beta-D-ribosyl)acetamidine + ATP = 5-amino-1-(5-phospho-beta-D-ribosyl)imidazole + ADP + phosphate + H(+) [RHEA:23032]
  5-phospho-beta-D-ribosylamine + glycine + ATP = N(1)-(5-phospho-beta-D-ribosyl)glycinamide + ADP + phosphate + H(+) [RHEA:17453]

Sub-pathway: 5-amino-1-(5-phospho-D-ribosyl)imidazole-4-carboxylate from 5-amino-1-(5-phospho-D-ribosyl)imidazole (carboxylase route)
Step 1 of 1: phosphoribosylaminoimidazole carboxylase (EC 4.1.1.21). Genes: AO090009000333 (Q2UUF7)
  5-amino-1-(5-phospho-D-ribosyl)imidazole-4-carboxylate + H(+) = 5-amino-1-(5-phospho-beta-D-ribosyl)imidazole + CO2 [RHEA:10792]

Sub-pathway: 5-amino-1-(5-phospho-D-ribosyl)imidazole-4-carboxamide from 5-amino-1-(5-phospho-D-ribosyl)imidazole-4-carboxylate
Step 2 of 2: adenylosuccinate lyase (EC 4.3.2.2). Genes: AO090026000450 (Q2UEW5)
  N(6)-(1,2-dicarboxyethyl)-AMP = fumarate + AMP [RHEA:16853]
  (2S)-2-[5-amino-1-(5-phospho-beta-D-ribosyl)imidazole-4-carboxamido]succinate = 5-amino-1-(5-phospho-beta-D-ribosyl)imidazole-4-carboxamide + fumarate [RHEA:23920]

Sub-pathway: IMP from 5-formamido-1-(5-phospho-D-ribosyl)imidazole-4-carboxamide
Step 1 of 1: IMP cyclohydrolase (EC 3.5.4.10); phosphoribosylaminoimidazolecarboxamide formyltransferase (EC 2.1.2.3). Genes: AO090023000806 (Q2UGK6)
  IMP + H2O = 5-formamido-1-(5-phospho-D-ribosyl)imidazole-4-carboxamide [RHEA:18445]
  (6R)-10-formyltetrahydrofolate + 5-amino-1-(5-phospho-beta-D-ribosyl)imidazole-4-carboxamide = 5-formamido-1-(5-phospho-D-ribosyl)imidazole-4-carboxamide + (6S)-5,6,7,8-tetrahydrofolate [RHEA:22192]

Sub-pathway: N(1)-(5-phospho-D-ribosyl)glycinamide from 5-phospho-alpha-D-ribose 1-diphosphate
Step 1 of 2: amidophosphoribosyltransferase (EC 2.4.2.14). Genes: AO090701000173 (Q2U950)
  5-phospho-beta-D-ribosylamine + L-glutamate + diphosphate = 5-phospho-alpha-D-ribose 1-diphosphate + L-glutamine + H2O [RHEA:14905]

Not placed at a step:
Other members. Genes: AO090020000395 (Q2U4C7)
